A KEGG organism pathway
Organism: Prevotella denticola (Prokaryotes > Bacteria > Bacteroidota > Prevotella)
Projected from a reference pathway through KEGG orthologs, so not all of it need apply to this organism.

[Reaction sequence 1 (genes listed for only part of it)]
Step 1: 3-Phospho-D-glycerate => 3-Phosphonooxypyruvate. 3-Phospho-D-glycerate + NAD+ <=> 3-Phosphonooxypyruvate + NADH + H+ (R01513, EC 1.1.1.95). Catalysed by D-3-phosphoglycerate dehydrogenase / 2-oxoglutarate reductase: pdxB (HMPREF9137_2469).
Step 2: 3-Phosphonooxypyruvate => O-Phospho-L-serine. O-Phospho-L-serine + 2-Oxoglutarate <=> 3-Phosphonooxypyruvate + L-Glutamate (R04173, EC 2.6.1.52). Catalysed by phosphoserine aminotransferase: HMPREF9137_2470.
Step 3: O-Phospho-L-serine => L-Serine. Reaction R00582. No gene is listed for this step.

[Reaction sequence 2 (genes listed for only part of it)]
Step 1: D-Ribulose 5-phosphate + Formaldehyde => D-arabino-Hex-3-ulose 6-phosphate. Reaction R05338. No gene is listed for this step.
Step 2: D-arabino-Hex-3-ulose 6-phosphate => D-Fructose 6-phosphate. Reaction R05339. No gene is listed for this step.
Step 3: D-Fructose 6-phosphate => D-Fructose 1,6-bisphosphate. ATP + D-Fructose 6-phosphate <=> ADP + D-Fructose 1,6-bisphosphate (R00756, EC 2.7.1.11). Catalysed by 6-phosphofructokinase 1: pfkA (HMPREF9137_1011).
Step 4: D-Fructose 1,6-bisphosphate <=> D-Glyceraldehyde 3-phosphate. D-Fructose 1,6-bisphosphate <=> Glycerone phosphate + D-Glyceraldehyde 3-phosphate (R01068, EC 4.1.2.13). Catalysed by fructose-bisphosphate aldolase, class II: fba (HMPREF9137_0052).

[Further reactions]
  Glycine => L-Serine. 5,10-Methylenetetrahydrofolate + Glycine + H2O <=> Tetrahydrofolate + L-Serine (R00945, EC 2.1.2.1). Catalysed by glycine hydroxymethyltransferase: glyA (HMPREF9137_1533).
  Hydroxypyruvate => D-Glycerate. D-Glycerate + NAD+ <=> Hydroxypyruvate + NADH + H+ (R01388, EC 1.1.1.29). Catalysed by glycerate dehydrogenase: pdxB (HMPREF9137_1962).
  2-Phospho-D-glycerate <=> Phosphoenolpyruvate. 2-Phospho-D-glycerate <=> Phosphoenolpyruvate + H2O (R00658, EC 4.2.1.11). Catalysed by enolase 1/2/3: eno (HMPREF9137_1277).
  Oxaloacetate => (S)-Malate. (S)-Malate + NAD+ <=> Oxaloacetate + NADH + H+ (R00342, EC 1.1.1.37). Catalysed by malate dehydrogenase: HMPREF9137_0880.
  Acetate <=> Acetyl phosphate. ATP + Acetate <=> ADP + Acetyl phosphate (R00315, EC 2.7.2.1). Catalysed by acetate kinase: ackA (HMPREF9137_0319).
  Acetyl phosphate <=> Acetyl-CoA. Acetyl-CoA + Orthophosphate <=> CoA + Acetyl phosphate (R00230, EC 2.3.1.8). Catalysed by phosphate acetyltransferase: pta (HMPREF9137_0318).
  Acetate <=> Acetyl-CoA. ATP + Acetate + CoA <=> AMP + Diphosphate + Acetyl-CoA (R00235, EC 6.2.1.1). Catalysed by acetyl-CoA synthetase: HMPREF9137_0471.
  (2R)-3-Sulfolactate => 3-Sulfopyruvate. (2R)-3-Sulfolactate + NAD+ <=> 3-Sulfopyruvate + NADH + H+ (R07136, EC 1.1.1.37). Catalysed by malate dehydrogenase: HMPREF9137_0880.
  D-Fructose 1,6-bisphosphate => D-Fructose 6-phosphate. D-Fructose 1,6-bisphosphate + H2O <=> D-Fructose 6-phosphate + Orthophosphate (R00762, EC 3.1.3.11). Catalysed by fructose-1,6-bisphosphatase III: HMPREF9137_1030.
  L-Serine => 5,10-Methylenetetrahydromethanopterin. L-Serine + 5,6,7,8-Tetrahydromethanopterin <=> 5,10-Methylenetetrahydromethanopterin + Glycine + H2O (R09099, EC 2.1.2.1). Catalysed by glycine hydroxymethyltransferase: glyA.
  2-Phospho-D-glycerate <=> 3-Phospho-D-glycerate (R01518, EC 5.4.2.12). Catalysed by 2,3-bisphosphoglycerate-independent phosphoglycerate mutase: gpmI (HMPREF9137_0769).

The pathway described above: Methane metabolism - Prevotella denticola
KEGG pathway pdn00680
Class: Metabolism > Energy metabolism
